Mannan Metabolism in Gracilimonas tropica DSM 19535
Subsystem of EMBL GEMs Gracilimonas tropica DSM 19535, a genome-scale metabolic model of Gracilimonas tropica DSM 19535. It holds 3 reactions and 1 gene.
The model file names no subsystems; reactions are grouped by the subsystem or pathway that their identifiers have in BiGG, VMH, KEGG or MetaCyc, so a group may be only a fragment of its pathway.

1. Hydrolysis of galactomannan (extracellular) (GALMAN600a_e)
   149 H2O + Galactomannan (n=600 repeat units mannose, alpha-1,4 man) -> 150 Galactomannan(n=4 repeat units mannose, alpha-1,4 man)  (extracellular space)
   Genes: WP_020404147.1

2. Hydrolysis of galactomannan (extracellular) (GALMAN600b_e)
   99 H2O + Galactomannan (n=600 repeat units mannose, alpha-1,4 man) -> 100 Galactomannan(n=6 repeat units mannose, alpha-1,4 man)  (extracellular space)
   Genes: WP_020404147.1

3. Hydrolysis of galactomannan (extracellular) (GALMAN600c_e)
   124 H2O + Galactomannan (n=600 repeat units mannose, alpha-1,4 man) -> 75 Galactomannan(n=4 repeat units mannose, alpha-1,4 man) + 50 Galactomannan(n=6 repeat units mannose, alpha-1,4 man)  (extracellular space)
   Genes: WP_020404147.1